Organism: Lysobacter dokdonensis DS-58. Proteins placed by automatic annotation (unreviewed entries).

Sub-pathway: pyridoxine 5'-phosphate from D-erythrose 4-phosphate
Step 3 of 5: phosphoserine transaminase (EC 2.6.1.52). Genes: serC (LF41_3058, A0A0A2WGT9)
  4-(phosphooxy)-L-threonine + 2-oxoglutarate = (R)-3-hydroxy-2-oxo-4-phosphooxybutanoate + L-glutamate [RHEA:16573]
  O-phospho-L-serine + 2-oxoglutarate = 3-phosphooxypyruvate + L-glutamate [RHEA:14329]
Step 5 of 5: pyridoxine 5'-phosphate synthase (EC 2.6.99.2). Genes: pdxJ (LF41_3201, A0A0A2X1X0)
  3-amino-2-oxopropyl phosphate + 1-deoxy-D-xylulose 5-phosphate = pyridoxine 5'-phosphate + phosphate + 2 H2O + H(+) [RHEA:15265]

Pathway: pyridoxine 5'-phosphate biosynthesis (cofactor biosynthesis) in Lysobacter dokdonensis DS-58.
